# Photosynthesis > photophosphorylation > photosystem II > photosynthetic acclimation > acclimation factor activities > acclimation factor (MPH2)

Organism: Sequoiadendron giganteum
Source: MapMan bin assignment (PLAZA 5.0)

Genes assigned to this bin (1):
- SEGI_32211

Identifier: 1.1.1.5.5.1
Parent bin: Photosynthesis > photophosphorylation > photosystem II > photosynthetic acclimation > acclimation factor activities
